Organism: Spirodela polyrhiza
Source: MapMan bin assignment (MapMan store resource 545)

Genes assigned to this bin (1):
- spipo11g0064700

MapMan bin: Cellular respiration > oxidative phosphorylation > NADH dehydrogenase complex > assembly > assembly factor (NDUFAF6)
Identifier: 2.4.1.5.7
Parent bin: Cellular respiration > oxidative phosphorylation > NADH dehydrogenase complex > assembly
